Glycolysis in Herbihabitans rhizosphaerae

Class: Carbohydrate degradation. Proteins placed by automatic annotation (unreviewed entries).

Sub-pathway: D-glyceraldehyde 3-phosphate and glycerone phosphate from D-glucose
Step 2 of 4: glucose-6-phosphate isomerase (EC 5.3.1.9). Genes: pgi (EV193_11832, A0A4Q7KCX1)
  alpha-D-glucose 6-phosphate = beta-D-fructose 6-phosphate [RHEA:11816]
Step 3 of 4: diphosphate--fructose-6-phosphate 1-phosphotransferase (EC 2.7.1.90). Genes: pfp (EV193_104151, A0A4Q7KS64)
  beta-D-fructose 6-phosphate + diphosphate = beta-D-fructose 1,6-bisphosphate + phosphate + H(+) [RHEA:13613]
Step 4 of 4: fructose-bisphosphate aldolase (EC 4.1.2.13). Genes: EV193_105466 (A0A4Q7KNK3)
  beta-D-fructose 1,6-bisphosphate = D-glyceraldehyde 3-phosphate + dihydroxyacetone phosphate [RHEA:14729]

Sub-pathway: D-glyceraldehyde 3-phosphate from glycerone phosphate
Step 1 of 1: triose-phosphate isomerase (EC 5.3.1.1). Genes: tpiA (EV193_11848, A0A4Q7KC69)
  D-glyceraldehyde 3-phosphate = dihydroxyacetone phosphate [RHEA:18585]

Sub-pathway: pyruvate from D-glyceraldehyde 3-phosphate
Step 2 of 5: phosphoglycerate kinase (EC 2.7.2.3). Genes: pgk (EV193_11849, A0A4Q7KC40)
  (2R)-3-phosphoglycerate + ATP = (2R)-3-phospho-glyceroyl phosphate + ADP [RHEA:14801]
Step 3 of 5: phosphoglycerate mutase (2,3-diphosphoglycerate-dependent) (EC 5.4.2.11); phosphoglycerate mutase (2,3-diphosphoglycerate-independent) (EC 5.4.2.12). Genes: gpmA (EV193_101471, A0A4Q7L5I7)
  (2R)-2-phosphoglycerate = (2R)-3-phosphoglycerate [RHEA:15901]
Step 4 of 5: phosphopyruvate hydratase (EC 4.2.1.11). Genes: eno (EV193_106295, A0A4Q7KKG3)
  (2R)-2-phosphoglycerate = phosphoenolpyruvate + H2O [RHEA:10164]
Step 5 of 5: pyruvate kinase (EC 2.7.1.40). Genes: EV193_10964 (A0A4V2ERW4)
  pyruvate + ATP = phosphoenolpyruvate + ADP + H(+) [RHEA:18157]
